Organism: Morus notabilis
Source: PlantRegMap
Method: promoter scan with the factor's binding motif, no further support

Genes with the motif in their promoter (310):
L484_000622, L484_000749, L484_000937, L484_000969, L484_001151, L484_001178, L484_001222, L484_001579, L484_001727, L484_001733, L484_001879, L484_002098, L484_002115, L484_002205, L484_002303, L484_002379, L484_002531, L484_002778, L484_002779, L484_002947, L484_003190, L484_003244, L484_003328, L484_003472, L484_003501,
L484_003623, L484_003719, L484_003769, L484_003873, L484_003889, L484_004022, L484_004035, L484_004058, L484_004200, L484_004259, L484_004304, L484_004338, L484_004573, L484_004592, L484_004636, L484_004648, L484_004844, L484_004864, L484_004892, L484_004997, L484_005033, L484_005247, L484_005249, L484_005251, L484_005357,
L484_005368, L484_005681, L484_005874, L484_006151, L484_006194, L484_006239, L484_006500, L484_006820, L484_006842, L484_006853, L484_006858, L484_006859, L484_007000, L484_007071, L484_007072, L484_007265, L484_007321, L484_007414, L484_007609, L484_007656, L484_007678, L484_007842, L484_008040, L484_008188, L484_008242,
L484_008243, L484_008291, L484_008310, L484_008530, L484_008591, L484_008660, L484_008675, L484_008758, L484_008802, L484_008909, L484_009017, L484_009173, L484_009198, L484_009302, L484_009303, L484_009492, L484_009665, L484_009964, L484_009982, L484_009991, L484_010063, L484_010067, L484_010106, L484_010117, L484_010163,
L484_010192, L484_010292, L484_010444, L484_010463, L484_010721, L484_010778, L484_010831, L484_010860, L484_010932, L484_011123, L484_011176, L484_011185, L484_011401, L484_011554, L484_011926, L484_011978, L484_012099, L484_012101, L484_012262, L484_012383, L484_012393, L484_012411, L484_012440, L484_012506, L484_012558,
L484_012618, L484_012762, L484_012809, L484_013106, L484_013192, L484_013193, L484_013269, L484_013308, L484_013391, L484_013561, L484_013577, L484_013619, L484_013675, L484_013695, L484_013728, L484_013902, L484_013913, L484_013954, L484_013978, L484_014040, L484_014076, L484_014094, L484_014108, L484_014172, L484_014211,
L484_014227, L484_014262, L484_014362, L484_014394, L484_014486, L484_014600, L484_014802, L484_014951, L484_015066, L484_015082, L484_015282, L484_015314, L484_015322, L484_015411, L484_015477, L484_015563, L484_015689, L484_015703, L484_015816, L484_015819, L484_015900, L484_015912, L484_015942, L484_015960, L484_015996,
L484_016296, L484_016366, L484_016507, L484_016593, L484_016723, L484_017014, L484_017423, L484_017473, L484_017495, L484_017709, L484_017724, L484_017846, L484_017900, L484_017926, L484_018217, L484_018355, L484_018453, L484_018587, L484_018642, L484_018654, L484_018656, L484_018802, L484_018812, L484_018995, L484_019098,
L484_019099, L484_019165, L484_019235, L484_019236, L484_019628, L484_019629, L484_019756, L484_020038, L484_020113, L484_020123, L484_020125, L484_020245, L484_020279, L484_020348, L484_020518, L484_020526, L484_020812, L484_020914, L484_020923, L484_021065, L484_021155, L484_021191, L484_021200, L484_021217, L484_021227,
L484_021381, L484_021418, L484_021444, L484_021587, L484_021650, L484_021816, L484_021820, L484_021858, L484_021938, L484_022078, L484_022294, L484_022311, L484_022337, L484_022381, L484_022541, L484_022590, L484_022592, L484_022611, L484_022840, L484_022942, L484_022973, L484_023027, L484_023072, L484_023088, L484_023098,
L484_023193, L484_023322, L484_023325, L484_023497, L484_023639, L484_023807, L484_023809, L484_023962, L484_024008, L484_024075, L484_024180, L484_024249, L484_024414, L484_024431, L484_024455, L484_024463, L484_024481, L484_024560, L484_024572, L484_024636, L484_024891, L484_024931, L484_025039, L484_025064, L484_025073,
L484_025182, L484_025196, L484_025270, L484_025378, L484_025399, L484_025494, L484_025509, L484_025554, L484_025713, L484_025858, L484_025976, L484_026083, L484_026163, L484_026276, L484_026398, L484_026414, L484_026440, L484_026476, L484_026788, L484_026815, L484_026896, L484_026989, L484_027090, L484_027117, L484_027133,
L484_027232, L484_027382, L484_027447, L484_027494, L484_027495, L484_027521, L484_027755, L484_027791, L484_027931, Major

Regulon: L484_017072 targets
